EMBL GEMs Nocardia lijiangensis NBRC 108240: Transport, extracellular
Organism: Nocardia lijiangensis NBRC 108240
31 reactions and 24 genes.
The model file names no subsystems; reactions are grouped by the subsystem or pathway that their identifiers have in BiGG, VMH, KEGG or MetaCyc, so a group may be only a fragment of its pathway.

1. 4 aminobutyrate reversible transport in via proton symport
   4-Aminobutanoate [extracellular space] + H+ [extracellular space] <=> 4-Aminobutanoate [cytosol] + H+ [cytosol]
   Genes: WP_067839514.1

2. Acetaldehyde reversible transport
   Acetaldehyde [extracellular space] <=> Acetaldehyde [cytosol]
   Genes: none (spontaneous)

3. L alanine reversible transport via proton symport
   L-Alanine [extracellular space] + H+ [extracellular space] <=> L-Alanine [cytosol] + H+ [cytosol]
   Genes: WP_067834461.1

4. L arganine reversible transport via proton symport
   L-Arginine [extracellular space] + H+ [extracellular space] => L-Arginine [cytosol] + H+ [cytosol]
   Genes: WP_067836911.1

5. ARGtiDF
   L-Arginine [extracellular space] <=> L-Arginine [cytosol]
   Genes: WP_067835551.1

6. Benzoate transport (diffusion)
   Benzoate [extracellular space] <=> Benzoate [cytosol]
   Genes: none (spontaneous)

7. CAATPS
   ATP [cytosol] + 2 Calcium [cytosol] + H2O [cytosol] => ADP [cytosol] + Phosphate [cytosol] + 2 Calcium [extracellular space] + H+ [extracellular space]
   Genes: WP_084510878.1

8. Lysine/Cadaverine antiporter
   1,5-Diaminopentane [cytosol] + H+ [extracellular space] + L-Lysine [extracellular space] => H+ [cytosol] + L-Lysine [cytosol] + 1,5-Diaminopentane [extracellular space]

9. LYStiDF
   L-Lysine [extracellular space] <=> L-Lysine [cytosol]
   Genes: WP_067835551.1

10. CO2 transporter via diffusion
   CO2 [extracellular space] <=> CO2 [cytosol]
   Genes: none (spontaneous)

11. CO transporter via diffusion
   Carbon monoxide [cytosol] <=> Carbon monoxide [extracellular space]

12. Deoxyadenosine transport in via proton symport
   Deoxyadenosine [extracellular space] + H+ [extracellular space] => Deoxyadenosine [cytosol] + H+ [cytosol]
   Genes: WP_067844031.1

13. L-fucose transport via proton symport
   L-Fucose [extracellular space] + H+ [extracellular space] <=> L-Fucose [cytosol] + H+ [cytosol]

14. D-glucose transport in via proton symport
   D-Glucose [extracellular space] + H+ [extracellular space] => D-Glucose [cytosol] + H+ [cytosol]
   Genes: WP_067836147.1

15. Glycine reversible transport via proton symport
   Glycine [extracellular space] + H+ [extracellular space] <=> Glycine [cytosol] + H+ [cytosol]
   Genes: WP_067834461.1 or WP_084510928.1

16. Guanosine transport in via proton symport
   Guanosine [extracellular space] + H+ [extracellular space] => Guanosine [cytosol] + H+ [cytosol]
   Genes: WP_067844031.1

17. Guanine reversible transport via proton symport
   Guanine [extracellular space] + H+ [extracellular space] => Guanine [cytosol] + H+ [cytosol]
   Genes: WP_067841356.1

18. H2O transport via diffusion
   H2O [extracellular space] <=> H2O [cytosol]
   Genes: WP_067834273.1 or WP_067840829.1 (can also be spontaneous)

19. H2St
   Hydrogen sulfide [extracellular space] <=> Hydrogen sulfide [cytosol]
   Genes: none (spontaneous)

20. Hypoxanthine reversible transport via proton symport
   H+ [extracellular space] + Hypoxanthine [extracellular space] => H+ [cytosol] + Hypoxanthine [cytosol]
   Genes: WP_067841356.1

21. Potassium reversible transport  via proton symport
   H+ [extracellular space] + Potassium [extracellular space] => H+ [cytosol] + Potassium [cytosol]
   Genes: WP_067833290.1

22. Sodium proton antiporter  HNA is 11
   Sodium [cytosol] + H+ [extracellular space] => H+ [cytosol] + Sodium [extracellular space]
   Genes: WP_067834414.1 or WP_067837972.1 or WP_067837974.1 or WP_067837977.1 or WP_067838156.1 or WP_067841926.1

23. Ammonia reversible transport
   Ammonium [extracellular space] <=> Ammonium [cytosol]
   Genes: WP_067846296.1 (can also be spontaneous)

24. NO transport (diffusion)
   Nitric oxide [extracellular space] <=> Nitric oxide [cytosol]

25. O2 transport  diffusion
   O2 [extracellular space] <=> O2 [cytosol]
   Genes: none (spontaneous)

26. Ornithine transport via diffusion
   Ornithine [extracellular space] <=> Ornithine [cytosol]
   Genes: WP_067835551.1

27. Pantothenate reversible transport via proton symport
   H+ [extracellular space] + (R)-Pantothenate [extracellular space] <=> H+ [cytosol] + (R)-Pantothenate [cytosol]
   Genes: WP_067849119.1

28. L proline reversible transport via proton symport
   H+ [extracellular space] + L-Proline [extracellular space] <=> H+ [cytosol] + L-Proline [cytosol]
   Genes: WP_067832890.1 or WP_067846025.1

29. Spermidine transport out via proton antiport
   Spermidine [cytosol] + H+ [extracellular space] => H+ [cytosol] + Spermidine [extracellular space]
   Genes: WP_084510351.1

30. Succinate transport via proton symport
   H+ [extracellular space] + Succinate [extracellular space] <=> H+ [cytosol] + Succinate [cytosol]
   Genes: WP_067848826.1

31. Xanthosine transport in via proton symport
   H+ [extracellular space] + Xanthosine [extracellular space] <=> H+ [cytosol] + Xanthosine [cytosol]
   Genes: WP_067844031.1

Genes: WP_067839514.1, WP_067834461.1, WP_067836911.1, WP_067835551.1, WP_084510878.1, WP_067844031.1, WP_067836147.1, WP_084510928.1, WP_067841356.1, WP_067834273.1, WP_067840829.1, WP_067833290.1, WP_067834414.1, WP_067837972.1, WP_067837974.1, WP_067837977.1, WP_067838156.1, WP_067841926.1, WP_067846296.1, WP_067849119.1, WP_067832890.1, WP_067846025.1, WP_084510351.1, WP_067848826.1